L-valine biosynthesis

Organism: Zea mays HP301
Source: MaizeGDB_E2P2_HP301 E2P2 pathway table (computationally predicted pathway/genome database)

Identifier: VALSYN-PWY
Pathway class: L-valine Biosynthesis
Linked pathways: 3-methyl-2-oxobutanoate -> phosphopantothenate biosynthesis I -> L-alanine biosynthesis I -> L-leucine biosynthesis
Evidence in the reference record: experimental

Summary (from the reference record of this pathway):
All three branched-chain amino acids, leucine, isoleucine and valine, are essential amino acids, which human and animals must obtain from their diet. The biosynthesis pathways in plants are largely inferred from microbial pathways. Valine and leucine are both derived from pyruvate. Their biosynthesis shares the same initial steps. On the other hand, isoleucine is derived from threonine. However, the isoleucine biosynthesis pathway is almost parallel to valine biosynthesis, except for its first step which involves a threonine deaminase. These two pathways share four common enzymes, each enzyme has dual substrate specificity. Many steps in the branched-chain amino acid biosynthesis pathways are commercially significant targets for herbicides. They include threonine deaminase, acetolactate synthase, and ketol-acid reductoisomerase. This pathway occurs in plastids.

Reactions in order:
1. H+ + 2 pyruvate => (S)-2-acetolactate + CO2 (EC 2.2.1.6; ACETOLACTSYN-RXN)
   enzyme: acetolactate synthase, encoded by Zm00027ab113110, Zm00027ab183310, Zm00027ab186970, Zm00027ab246420, Zm00027ab251500
2. (S)-2-acetolactate + NADPH + H+ => (2R)-2,3-dihydroxy-3-methylbutanoate + NADP+ (EC 1.1.1.86; ACETOLACTREDUCTOISOM-RXN)
   enzyme: ketol-acid reductoisomerase (NADP(+)), encoded by Zm00027ab140710, Zm00027ab156790, Zm00027ab160360, Zm00027ab348810
3. (2R)-2,3-dihydroxy-3-methylbutanoate => 3-methyl-2-oxobutanoate + H2O (EC 4.2.1.9; DIHYDROXYISOVALDEHYDRAT-RXN)
   enzyme: dihydroxy-acid dehydratase, encoded by Zm00027ab039500, Zm00027ab178280
4. L-glutamate + 3-methyl-2-oxobutanoate <=> L-valine + 2-oxoglutarate (EC 2.6.1.42; BRANCHED-CHAINAMINOTRANSFERVAL-RXN)
   enzyme: branched-chain-amino-acid transaminase, encoded by Zm00027ab009890, Zm00027ab017690, Zm00027ab022800, Zm00027ab074380, Zm00027ab409730

Genes (16): Zm00027ab113110, Zm00027ab183310, Zm00027ab186970, Zm00027ab246420, Zm00027ab251500, Zm00027ab140710, Zm00027ab156790, Zm00027ab160360, Zm00027ab348810, Zm00027ab039500, Zm00027ab178280, Zm00027ab009890, Zm00027ab017690, Zm00027ab022800, Zm00027ab074380, Zm00027ab409730
